Selenocompound metabolism - Enterobacter chuandaensis
KEGG pathway echu00450
Organism: Enterobacter chuandaensis (Prokaryotes > Bacteria > Enterobacteria > Enterobacter)
Projected from a reference pathway through KEGG orthologs, so not all of it need apply to this organism.
Only part of this genome's gene assignments is listed here.
Class: Metabolism > Metabolism of other amino acids

Reactions:
* L-Selenocysteine => L-Alanine + Hydrogen selenide. L-Selenocysteine + Reduced acceptor <=> Hydrogen selenide + L-Alanine + Acceptor (R03599, EC 4.4.1.16). Catalysed by cysteine desulfurase / selenocysteine lyase: sufS (RQP59_09690).
* Hydrogen selenide => Selenophosphoric acid. ATP + Hydrogen selenide + H2O <=> AMP + Selenophosphoric acid + Orthophosphate (R03595, EC 2.7.9.3). Catalysed by selenide, water dikinase: selD (RQP59_09240).
* L-Seryl-tRNA(Sec) + Selenophosphoric acid => L-Selenocysteinyl-tRNA(Sec). L-Seryl-tRNA(Sec) + Selenophosphoric acid <=> L-Selenocysteinyl-tRNA(Sec) + Orthophosphate (R08219, EC 2.9.1.1). Catalysed by L-seryl-tRNA(Ser) seleniumtransferase: selA (RQP59_00765).
* Selenate => Adenylyl selenate. ATP + Selenate <=> Diphosphate + Adenylyl selenate (R04929, EC 2.7.7.4). Catalysed by sulfate adenylyltransferase subunit 1: cysN (RQP59_18680); sulfate adenylyltransferase subunit 2: cysD (RQP59_18685).
* Se-Methyl-L-selenocysteine => Methaneselenol. Se-Methyl-L-selenocysteine + H2O <=> Pyruvate + Ammonia + Methaneselenol (R09366, EC 4.4.1.1). Catalysed by cystathionine gamma-lyase: RQP59_09715.
* L-Selenocysteine => L-Selenocystathionine. O-Phosphorylhomoserine + L-Selenocysteine <=> L-Selenocystathionine + Orthophosphate (R04944, EC 2.5.1.48). Catalysed by cystathionine gamma-synthase: metB (RQP59_23130).
* L-Selenocystathionine => Selenohomocysteine. L-Selenocystathionine + H2O <=> Selenohomocysteine + Ammonia + Pyruvate (R04941, EC 4.4.1.13). Catalysed by cysteine-S-conjugate beta-lyase: metC (RQP59_19775); cysteine-S-conjugate beta-lyase: RQP59_10045.
* Selenohomocysteine => L-Selenomethionine. Selenohomocysteine + 5-Methyltetrahydropteroyltri-L-glutamate <=> L-Selenomethionine + Tetrahydropteroyltri-L-glutamate (R09365, EC 2.1.1.13). Catalysed by 5-methyltetrahydrofolate--homocysteine methyltransferase: metH (RQP59_01205).
* L-Selenomethionine => Methaneselenol. L-Selenomethionine + H2O <=> Methaneselenol + Ammonia + 2-Oxobutanoate (R04770, EC 4.4.1.1). Catalysed by cystathionine gamma-lyase: RQP59_09715.
* L-Selenomethionine => Selenomethionyl-tRNA(Met). ATP + L-Selenomethionine + tRNA(Met) <=> AMP + Diphosphate + Selenomethionyl-tRNA(Met) (R04773, EC 6.1.1.10). Catalysed by methionyl-tRNA synthetase: metG (RQP59_15945).
* L-Selenocysteine => L-Selenocystathionine. O-Succinyl-L-homoserine + L-Selenocysteine <=> L-Selenocystathionine + Succinate (R04946, EC 2.5.1.48). Catalysed by cystathionine gamma-synthase: metB.
* Selenite => Hydrogen selenide. Hydrogen selenide + 3 NADP+ + 3 H2O <=> Selenite + 3 NADPH + 5 H+ (R03596, EC 1.8.1.9). Catalysed by thioredoxin reductase (NADPH): trxB (RQP59_07730).
* Methylselenic acid => Methaneselenol. 2 NADPH + 2 H+ + Methylselenic acid <=> 2 NADP+ + 2 H2O + Methaneselenol (R09372, EC 1.8.1.9). Catalysed by thioredoxin reductase (NADPH): trxB.
